Organism: Companilactobacillus pabuli. Proteins placed by automatic annotation (unreviewed entries).

Sub-pathway: AMP from IMP
Step 1 of 2: adenylosuccinate synthase (EC 6.3.4.4). Genes: purA (G6534_10780, A0A7L7KZ68)
  IMP + L-aspartate + GTP = N(6)-(1,2-dicarboxyethyl)-AMP + GDP + phosphate + 2 H(+) [RHEA:15753]
Step 2 of 2: adenylosuccinate lyase (EC 4.3.2.2). Genes: purB (G6534_01465, A0A7L7KUE6)
  N(6)-(1,2-dicarboxyethyl)-AMP = fumarate + AMP [RHEA:16853]
  (2S)-2-[5-amino-1-(5-phospho-beta-D-ribosyl)imidazole-4-carboxamido]succinate = 5-amino-1-(5-phospho-beta-D-ribosyl)imidazole-4-carboxamide + fumarate [RHEA:23920]

Pathway: AMP biosynthesis via de novo pathway (purine metabolism) in Companilactobacillus pabuli.
